Organism: Bartonella fuyuanensis. Proteins placed by automatic annotation (unreviewed entries).

Member: apolipoprotein N-acyltransferase (EC 2.3.1.269). Genes: lnt (GGR08_000725, A0A840DY26)
  N-terminal S-1,2-diacyl-sn-glyceryl-L-cysteinyl-[lipoprotein] + a glycerophospholipid = N-acyl-S-1,2-diacyl-sn-glyceryl-L-cysteinyl-[lipoprotein] + a 2-acyl-sn-glycero-3-phospholipid + H(+) [RHEA:48228]

Pathway: lipoprotein biosynthesis (N-acyl transfer) (protein modification) in Bartonella fuyuanensis.
